Dimethylallyl diphosphate biosynthesis in Nocardioides agri

Class: Isoprenoid biosynthesis. Proteins placed by automatic annotation (unreviewed entries).

Sub-pathway: dimethylallyl diphosphate from (2E)-4-hydroxy-3-methylbutenyl diphosphate
Step 1 of 1: 4-hydroxy-3-methylbut-2-enyl diphosphate reductase (EC 1.17.7.4). Genes: ispH (GON03_07060, A0A6L6XQI2)
  dimethylallyl diphosphate + 2 oxidized [2Fe-2S]-[ferredoxin] + H2O = (2E)-4-hydroxy-3-methylbut-2-enyl diphosphate + 2 reduced [2Fe-2S]-[ferredoxin] + 2 H(+) [RHEA:24825]
  isopentenyl diphosphate + 2 oxidized [2Fe-2S]-[ferredoxin] + H2O = (2E)-4-hydroxy-3-methylbut-2-enyl diphosphate + 2 reduced [2Fe-2S]-[ferredoxin] + 2 H(+) [RHEA:24488]

Sub-pathway: dimethylallyl diphosphate from isopentenyl diphosphate
Step 1 of 1: isopentenyl-diphosphate Delta-isomerase (EC 5.3.3.2). Genes: idi (GON03_06145, A0A6L6XQA4)
  isopentenyl diphosphate = dimethylallyl diphosphate [RHEA:23284]
